Protein lipoylation via endogenous pathway in Cohnella candida

Class: Protein modification. Proteins placed by automatic annotation (unreviewed entries).

Sub-pathway: protein N(6)-(lipoyl)lysine from octanoyl-[acyl-carrier-protein]
Step 1 of 2: lipoyl(octanoyl) transferase (EC 2.3.1.181). Genes: lipB (EAV92_09635, A0A3G3JX26)
  octanoyl-[ACP] + L-lysyl-[protein] = N(6)-octanoyl-L-lysyl-[protein] + holo-[ACP] + H(+) [RHEA:17665]
